L-valine degradation in Bradyrhizobium uaiense

Class: Amino-acid degradation. Proteins placed by automatic annotation (unreviewed entries).

Member: 3-hydroxyisobutyrate dehydrogenase (EC 1.1.1.31). Genes: mmsB (FNJ47_43765, A0A6P1BV95)
  3-hydroxy-2-methylpropanoate + NAD(+) = 2-methyl-3-oxopropanoate + NADH + H(+) [RHEA:17681]
